Organism: Pseudothermotoga lettingae TMO, genome GCF_000017865.1 (Thermotogota); 2 of 8 orthologous groups of one pathway present.

- CysE, Serine acetyltransferase (COG1045; EC 2.3.1.30): TLET_RS04995 (WP_012003021.1, 208 aa)
- CysK, Cysteine synthase (COG0031; EC 2.5.1.47): TLET_RS04990 (WP_012003020.1, 292 aa)
Not found in this genome: CysN (COG2895), MET3 (COG2046), CysC (COG0529), CysH (COG0175), CysJ (COG0369), CysI (COG0155)

Pathway or system: Cysteine biosynthesis.
